Organism: Aspergillus pseudotamarii. Proteins placed by automatic annotation (unreviewed entries).

Sub-pathway: phosphatidylethanolamine from CDP-diacylglycerol
Step 1 of 2: CDP-diacylglycerol--serine O-phosphatidyltransferase (EC 2.7.8.8). Genes: BDV38DRAFT_249004 (A0A5N6SSA5)
  a CDP-1,2-diacyl-sn-glycerol + L-serine = a 1,2-diacyl-sn-glycero-3-phospho-L-serine + CMP + H(+) [RHEA:16913]
Step 2 of 2: phosphatidylserine decarboxylase (EC 4.1.1.65). Genes: PSD1 (BDV38DRAFT_127466, A0A5N6T8K2), PSD2 (BDV38DRAFT_232802, A0A5N6TAD1)
  a 1,2-diacyl-sn-glycero-3-phospho-L-serine + H(+) = a 1,2-diacyl-sn-glycero-3-phosphoethanolamine + CO2 [RHEA:20828]

Not placed at a step:
Other members. Genes: BDV38DRAFT_213603 (A0A5N6SFW8), BDV38DRAFT_280050 (A0A5N6T2X6)

Pathway: phosphatidylethanolamine biosynthesis (phospholipid metabolism) in Aspergillus pseudotamarii.
